DNA replication in Flexivirga oryzae

Class: Genetic information processing. Proteins placed by automatic annotation (unreviewed entries).

Member: ribonucleoside-diphosphate reductase (EC 1.17.4.1). Genes: FHU39_004059 (A0A839NCJ7), FHU39_004058 (A0A839NHY1)
  a 2'-deoxyribonucleoside 5'-diphosphate + [thioredoxin]-disulfide + H2O = a ribonucleoside 5'-diphosphate + [thioredoxin]-dithiol [RHEA:23252]
